L-histidine degradation into L-glutamate in Caldanaerobius fijiensis DSM 17918

Class: Amino-acid degradation. Proteins placed by automatic annotation (unreviewed entries).

Other members. Genes: SAMN02746089_00307 (A0A1M4TUU8)
